Organism: Physcomitrella patens
Source: MossCyc enzyme list, placed on PMN pathways by enzyme name (computationally predicted pathway/genome database)

Steps:
1. L-valine + 2-oxoglutarate <=> L-glutamate + 3-methyl-2-oxobutanoate (EC 2.6.1.42)
   no enzyme is linked to this step in the database
2. 3-methyl-2-oxobutanoate + coenzyme A + NAD+ => isobutanoyl-CoA + CO2 + NADH (EC 1.2.1.25)
   no enzyme is linked to this step in the database
3. isobutanoyl-CoA + an oxidized electron-transfer flavoprotein + H+ => methylacrylyl-CoA + a reduced electron-transfer flavoprotein (EC 1.3.8.5)
   no enzyme is linked to this step in the database
4. methylacrylyl-CoA + H2O => (S)-3-hydroxy-isobutanoyl-CoA (EC 4.2.1.17)
   no enzyme is linked to this step in the database
5. (S)-3-hydroxy-isobutanoyl-CoA + H2O => (S)-3-hydroxy-isobutanoate + H+ + coenzyme A (EC 3.1.2.4)
   enzyme: 3-hydroxyisobutyryl-CoA hydrolase, encoded by Pp3c2_2910, Pp3c22_10130, Pp3c14_25790, Pp3c4_17830, Pp3c15_5050, Pp3c9_5710
6. (S)-3-hydroxy-isobutanoate + NAD+ => H+ + NADH + (S)-methylmalonate-semialdehyde (EC 1.1.1.31)
   enzyme: 3-hydroxyisobutyrate dehydrogenase, encoded by Pp3c3_17080
7. (S)-methylmalonate-semialdehyde + coenzyme A + NAD+ + H2O => propanoyl-CoA + hydrogen carbonate + NADH + H+ (EC 1.2.1.27)
   enzyme: methylmalonate-semialdehyde dehydrogenase, encoded by Pp3c21_4880, Pp3s32_560
8. L-glutamate + (S)-methylmalonate-semialdehyde <=> 2-oxoglutarate + (S)-3-amino-2-methylpropanoate (EC 2.6.1.22)
   enzyme: 4-aminobutyrate aminotransferase, mitochondrial, encoded by Pp3s30_720
   follows step 6

Genes (10): Pp3c2_2910, Pp3c22_10130, Pp3c14_25790, Pp3c4_17830, Pp3c15_5050, Pp3c9_5710, Pp3c3_17080, Pp3c21_4880, Pp3s32_560, Pp3s30_720

The pathway described above is: L-valine degradation I

Identifier: VALDEG-PWY
Pathway class: L-valine Degradation
Linked pathways: 3-methyl-2-oxobutanoate -> phosphopantothenate biosynthesis I
Evidence in the reference record: computational

Summary (from the reference record of this pathway):
In plants the branched-chain amino acids, leucine, isoleucine and valine, can be broken down. The end products of the catabolic pathways, acetyl-CoA, propionyl-CoA and acetoacetate, enter the TCA cycle to generate energy. The branched-chain amino acids promote their own degradations, but only during seed germination, senescence, or under sugar starvation. It suggests the degradation pathways provide alternative carbon sources for the plant during severe conditions. In addition, the branched-chain amino acids and their derived alpha-keto acids are cytotoxic. Thus the degradation pathways may be an important detoxification mechanism to prevent their build-up. Degradation of the three branched-chain amino acids shares the same enzymes for the initial steps. All the Arabidopsis enzymes for leucine degradation have been detected in mitochondria[PMID 14764908], suggesting a mitochondrial location of the pathway. A few later step enzymes for isoleucine and valine degradation were not detected in this organelle. Rather, they were found in peroxisomes. It is possible that the degradation of isoleucine and valine spans mitochondria and peroxisomes in Arabidopsis[PMID 14764908]. In some other plants including mung bean and sunflower, isolated peroxisomes can convert labeled branched-chain amino acids to propionyl- and acetyl-CoAs. It indicates peroxisomes could be the sole location of branched-chain amino acid degradation pathways in certain species[PMID 16666252, 16667190].
